MapMan bin: Protein biosynthesis > organelle machinery > plastidial ribosome > large ribosomal subunit proteome
Species: Ceratophyllum demersum
Database: MapMan bin assignment (PLAZA 5.0)
Identifier: 17.7.2.1
Parent bin: Protein biosynthesis > organelle machinery > plastidial ribosome
Child terms with annotated genes: Protein biosynthesis > organelle machinery > plastidial ribosome > large ribosomal subunit proteome > component psRPL12 (2); Protein biosynthesis > organelle machinery > plastidial ribosome > large ribosomal subunit proteome > component psRPL13 (2); Protein biosynthesis > organelle machinery > plastidial ribosome > large ribosomal subunit proteome > component psRPL15 (2); Protein biosynthesis > organelle machinery > plastidial ribosome > large ribosomal subunit proteome > component psRPL17 (2); Protein biosynthesis > organelle machinery > plastidial ribosome > large ribosomal subunit proteome > component psRPL18 (2); Protein biosynthesis > organelle machinery > plastidial ribosome > large ribosomal subunit proteome > component psRPL19 (1); Protein biosynthesis > organelle machinery > plastidial ribosome > large ribosomal subunit proteome > component psRPL21 (2); Protein biosynthesis > organelle machinery > plastidial ribosome > large ribosomal subunit proteome > component psRPL24 (2); Protein biosynthesis > organelle machinery > plastidial ribosome > large ribosomal subunit proteome > component psRPL27 (3); Protein biosynthesis > organelle machinery > plastidial ribosome > large ribosomal subunit proteome > component psRPL28 (2); Protein biosynthesis > organelle machinery > plastidial ribosome > large ribosomal subunit proteome > component psRPL29 (2); Protein biosynthesis > organelle machinery > plastidial ribosome > large ribosomal subunit proteome > component psRPL31 (2); Protein biosynthesis > organelle machinery > plastidial ribosome > large ribosomal subunit proteome > component psRPL34 (2); Protein biosynthesis > organelle machinery > plastidial ribosome > large ribosomal subunit proteome > component psRPL3 (2); Protein biosynthesis > organelle machinery > plastidial ribosome > large ribosomal subunit proteome > component psRPL35 (2); Protein biosynthesis > organelle machinery > plastidial ribosome > large ribosomal subunit proteome > component psPSRP5 (2); Protein biosynthesis > organelle machinery > plastidial ribosome > large ribosomal subunit proteome > component psPSRP6 (1); Protein biosynthesis > organelle machinery > plastidial ribosome > large ribosomal subunit proteome > component psRPL4 (2); Protein biosynthesis > organelle machinery > plastidial ribosome > large ribosomal subunit proteome > component psRPL5 (2); Protein biosynthesis > organelle machinery > plastidial ribosome > large ribosomal subunit proteome > component psRPL6 (2); Protein biosynthesis > organelle machinery > plastidial ribosome > large ribosomal subunit proteome > component psRPL9 (2); Protein biosynthesis > organelle machinery > plastidial ribosome > large ribosomal subunit proteome > component psRPL10 or mtRPL10 (2); Protein biosynthesis > organelle machinery > plastidial ribosome > large ribosomal subunit proteome > component psRPL11 (2)

Protein biosynthesis > organelle machinery > plastidial ribosome > large ribosomal subunit proteome > component psRPL12 (2):
CDE10G0897, CDE10G0273

Protein biosynthesis > organelle machinery > plastidial ribosome > large ribosomal subunit proteome > component psRPL13 (2):
CDE10G1050, CDE10G1087

Protein biosynthesis > organelle machinery > plastidial ribosome > large ribosomal subunit proteome > component psRPL15 (2):
- CDE05G1514
- CDE05G0568

Protein biosynthesis > organelle machinery > plastidial ribosome > large ribosomal subunit proteome > component psRPL17 (2):
- CDE04G1571
- CDE06G1101

Protein biosynthesis > organelle machinery > plastidial ribosome > large ribosomal subunit proteome > component psRPL18 (2):
- CDE11G0957
- CDE02G3134

Protein biosynthesis > organelle machinery > plastidial ribosome > large ribosomal subunit proteome > component psRPL19 (1):
CDE12G0417

Protein biosynthesis > organelle machinery > plastidial ribosome > large ribosomal subunit proteome > component psRPL21 (2):
- CDE02G3988
- CDE08G1114

Protein biosynthesis > organelle machinery > plastidial ribosome > large ribosomal subunit proteome > component psRPL24 (2):
CDE05G2809, CDE02G2884

Protein biosynthesis > organelle machinery > plastidial ribosome > large ribosomal subunit proteome > component psRPL27 (3):
- CDE05G0355
- CDE05G1062
- CDE05G3217

Protein biosynthesis > organelle machinery > plastidial ribosome > large ribosomal subunit proteome > component psRPL28 (2):
- CDE05G0971
- CDE11G0022

Protein biosynthesis > organelle machinery > plastidial ribosome > large ribosomal subunit proteome > component psRPL29 (2):
- CDE10G0106
- CDE10G0428

Protein biosynthesis > organelle machinery > plastidial ribosome > large ribosomal subunit proteome > component psRPL31 (2):
CDE02G2235, CDE06G0798

Protein biosynthesis > organelle machinery > plastidial ribosome > large ribosomal subunit proteome > component psRPL34 (2):
CDE02G3841 CDE05G1458

Protein biosynthesis > organelle machinery > plastidial ribosome > large ribosomal subunit proteome > component psRPL3 (2):
CDE06G1113 CDE08G1023

Protein biosynthesis > organelle machinery > plastidial ribosome > large ribosomal subunit proteome > component psRPL35 (2):
- CDE02G1547
- CDE05G2121

Protein biosynthesis > organelle machinery > plastidial ribosome > large ribosomal subunit proteome > component psPSRP5 (2):
CDE02G1443, CDE04G0407

Protein biosynthesis > organelle machinery > plastidial ribosome > large ribosomal subunit proteome > component psPSRP6 (1):
CDE01G0046

Protein biosynthesis > organelle machinery > plastidial ribosome > large ribosomal subunit proteome > component psRPL4 (2):
- CDE06G2541
- CDE07G0691

Protein biosynthesis > organelle machinery > plastidial ribosome > large ribosomal subunit proteome > component psRPL5 (2):
CDE12G0723, CDE04G3178

Protein biosynthesis > organelle machinery > plastidial ribosome > large ribosomal subunit proteome > component psRPL6 (2):
- CDE05G1249
- CDE05G1755

Protein biosynthesis > organelle machinery > plastidial ribosome > large ribosomal subunit proteome > component psRPL9 (2):
CDE02G0854, CDE08G0788

Protein biosynthesis > organelle machinery > plastidial ribosome > large ribosomal subunit proteome > component psRPL10 or mtRPL10 (2):
CDE02G4355, CDE09G1094

Protein biosynthesis > organelle machinery > plastidial ribosome > large ribosomal subunit proteome > component psRPL11 (2):
- CDE04G2742
- CDE12G0198
